Organism: Punica granatum
Source: MapMan bin assignment (PLAZA 5.0)

Genes assigned to this bin (1):
- PGR042G1328

MapMan bin: Protein biosynthesis > ribosome biogenesis > small ribosomal subunit (SSU) > SSU processome > pre-40S ribosomal subunit nuclear assembly > MPP10 module > assembly factor (Imp3)
Identifier: 17.1.3.2.1.1.1
Parent bin: Protein biosynthesis > ribosome biogenesis > small ribosomal subunit (SSU) > SSU processome > pre-40S ribosomal subunit nuclear assembly > MPP10 module
